Quorum sensing - Rivularia sp. PCC 7116
KEGG pathway riv02024
Organism: Rivularia sp. PCC 7116 (Prokaryotes > Bacteria > Cyanobacteriota > Rivularia)
Genes are placed on KEGG's reference pathway by orthology. The organism may not use every step.
Class: Cellular Processes > Cellular community - prokaryotes

Quorum sensing (QS) is a regulatory system that allows bacteria to share information about cell density and adjust gene expression accordingly. All QS bacteria produce and release chemical signal molecules called autoinducers (AIs) that increase in concentration as a function of cell density. The most commonly studied AIs belong to one of the following three categories: acylated homoserine lactones, also referred to as AI-1, used by Gram-negative bacteria; peptide signals, used by Gram-positive bacteria; and AI-2, used by both Gram-negative and Gram-positive bacteria. QS can be divided into at least 4 steps: production of AIs by the bacterial cell; release of AIs, either actively or passively, into the surrounding environment; recognition of AIs by specific receptors; and leading to changes in gene regulation once they exceed a threshold concentration. The processes controlled by QS include virulence, competence, conjugation, antibiotic production, motility, sporulation, and biofilm formation.

## Genes
- Riv7116_5735: hypothetical protein [K03666]
- Riv7116_4147: aminodeoxychorismate synthase, glutamine amidotransferase subunit [K01658; EC 4.1.3.27]
- Riv7116_6644: glycosyl transferase, UDP-glucuronosyltransferase [K18101; EC 2.4.1.-]
- Riv7116_5919: putative glycosyltransferase [K12990; EC 2.4.1.-]
- Riv7116_5564: 3-deoxy-D-arabinoheptulosonate-7-phosphate synthase [K01626; EC 2.5.1.54]
- Riv7116_1138: spermidine/putrescine-binding periplasmic protein [K02055]
- Riv7116_1660: spermidine/putrescine-binding periplasmic protein [K02055]
- Riv7116_1673: RHS repeat-associated core domain protein [K20276]
- Riv7116_0854: AMP-forming long-chain acyl-CoA synthetase [K01897; EC 6.2.1.3]
- Riv7116_2847: AMP-forming long-chain acyl-CoA synthetase [K01897; EC 6.2.1.3]
- Riv7116_3075: acyl-CoA synthetase (AMP-forming)/AMP-acid ligase II [K01897; EC 6.2.1.3]
- Riv7116_1134: cAMP-binding protein [K10914]
- Riv7116_1242: cyclic nucleotide-binding protein [K10914]
- Riv7116_5577: cAMP-binding protein [K10914]
- Riv7116_3225: endoglucanase [K01218; EC 3.2.1.78]
- Riv7116_1577: diaminohydroxyphosphoribosylaminopyrimidine deaminase [K11752; EC 3.5.4.26, 1.1.1.193]
- Riv7116_3968: 2-polyprenyl-6-methoxyphenol hydroxylase-like oxidoreductase [K20090; EC 1.14.13.224]
- Riv7116_3967: violacein biosynthesis enzyme VioE [K20089; EC 1.14.13.217]
- Riv7116_0808: ABC-type dipeptide transport system, periplasmic component [K02035]
- Riv7116_4077: ABC-type dipeptide transport system, periplasmic component [K02035]
- Riv7116_4267: ABC-type dipeptide transport system, periplasmic component [K02035]
- Riv7116_0554: ABC-type dipeptide/oligopeptide/nickel transport system, permease component [K02033]
- Riv7116_4266: ABC-type dipeptide/oligopeptide/nickel transport system, permease component [K02033]
- Riv7116_2027: ABC-type dipeptide/oligopeptide/nickel transport system, permease component [K02034]
- Riv7116_3850: ABC-type dipeptide/oligopeptide/nickel transport system, permease component [K02034]
- Riv7116_2371: ATPase component of various ABC-type transport systems with duplicated ATPase domain [K02031]
- Riv7116_3641: ATPase component of various ABC-type transport systems with duplicated ATPase domain [K02031]
- Riv7116_0179: membrane protein insertase, YidC/Oxa1 family, C-terminal domain protein [K03217]
- Riv7116_3880: subtilisin-like serine protease [K14645; EC 3.4.21.-]
- Riv7116_5021: subtilisin-like serine protease [K14645; EC 3.4.21.-]
- Riv7116_0835: preprotein translocase, SecE subunit [K03073]
- Riv7116_2672: protein translocase, SecG subunit [K03075]
- Riv7116_2654: protein translocase subunit secY/sec61 alpha [K03076]
- Riv7116_4330: protein translocase subunit secA [K03070; EC 7.4.2.8]
- Riv7116_1541: signal recognition particle-docking protein FtsY [K03110]
- Riv7116_0349: signal recognition particle subunit FFH/SRP54 (srp54) [K03106; EC 3.6.5.4]
